# angiotensin II signaling pathway

Organism: Chlorocebus sabaeus
Source: Rat Genome Database Pathway Ontology annotations
Evidence codes: ISO sequence orthology

Angiotensin II signaling pathways play a critical role in the control of cardiovascular and renal homeostasis. Angiotensin II pathway can also contribute to cardiovascular diseases such as hypertension, atherosclerosis and heart failure.

Genes annotated directly (10):
- PDPK1 (3-phosphoinositide dependent protein kinase 1): ISO PMID:14585963
- PLA2G6 (phospholipase A2 group VI): ISO PMID:17613534
- AGTR2 (angiotensin II receptor type 2): ISO PMID:14657020
- PRKCZ (protein kinase C zeta): ISO PMID:16113073
- AGT (angiotensinogen): ISO PMID:16141358
- LOC103242710 (C-C motif chemokine 2): ISO PMID:14684844
- JAK2 (Janus kinase 2): ISO PMID:16269269
- AGTR1 (angiotensin II receptor type 1): ISO PMID:15590154
- CMA1 (chymase 1): ISO PMID:15638741; ISO PMID:15869764
- OLR1 (oxidized low density lipoprotein receptor 1): ISO PMID:12661921

Further genes annotated to more specific terms (22):
- AGTRAP (angiotensin II receptor associated protein)
- ARAP1 (ArfGAP with RhoGAP domain, ankyrin repeat and PH domain 1)
- ARRB1 (arrestin beta 1)
- ARRB2 (arrestin beta 2)
- CNKSR1 (connector enhancer of kinase suppressor of Ras 1)
- DUSP1 (dual specificity phosphatase 1)
- ERBB3 (erb-b2 receptor tyrosine kinase 3)
- GNA11 (G protein subunit alpha 11)
- GNAI2 (G protein subunit alpha i2)
- GNAI3 (G protein subunit alpha i3)
- GNAQ (G protein subunit alpha q)
- GRK2 (G protein-coupled receptor kinase 2)
- GRK3 (G protein-coupled receptor kinase 3)
- GRK5 (G protein-coupled receptor kinase 5)
- GRK6 (G protein-coupled receptor kinase 6)
- MTUS1 (microtubule associated scaffold protein 1)
- PTPN6 (protein tyrosine phosphatase non-receptor type 6)
- RGS2 (regulator of G protein signaling 2)
- SLC9A6 (solute carrier family 9 member A6)
- TIMP3 (TIMP metallopeptidase inhibitor 3)
- TYK2 (tyrosine kinase 2)
- ZBTB16 (zinc finger and BTB domain containing 16)

Identifier: PW:0000244
Parent terms: is a angiotensin signaling pathway
Child terms with annotated genes: angiotensin II signaling pathway via AT1 receptor (15); angiotensin II signaling pathway via AT2 receptor (12)
